Riboflavin/FAD biosynthesis in archaeon bin779

Genome GCA_020355185.1 (Other_Archaea); 1 of 12 orthologous groups present.

- ArfB, 2-amino-5-formylamino-6-ribosylaminopyrimidin-4-one 5'-monophosphate deformylase (COG1402; EC 3.5.1.102): JSV92_00140 (UCG95451.1, 237 aa)
Not found in this genome: ribA (COG0807), gch3 (COG2429), RibD1 (COG0117), RibD2 (COG1985), RibB (COG0108), RibE (COG0054), RibC (COG0307), RibCA (COG1731), RifK (COG1339), RibF1 (COG0196), RibL (COG0615)
